MapMan bin: Redox homeostasis > tocopherol biosynthesis > MPBQ-methyltransferase (VTE3)
Species: Pisum sativum
Database: MapMan bin assignment (PLAZA 5.0)
Identifier: 10.6.4
Parent bin: Redox homeostasis > tocopherol biosynthesis

Genes assigned to this bin (2):
- Psat6g114040
- Psat6g058560
